Organism: Mucilaginibacter gracilis. Proteins placed by automatic annotation (unreviewed entries).

Sub-pathway: D-glyceraldehyde 3-phosphate and glycerone phosphate from D-glucose
Step 2 of 4: glucose-6-phosphate isomerase (EC 5.3.1.9). Genes: pgi (BDD43_1559, A0A495IY41)
  alpha-D-glucose 6-phosphate = beta-D-fructose 6-phosphate [RHEA:11816]
Step 3 of 4: 6-phosphofructokinase (EC 2.7.1.11). Genes: pfkA (BDD43_1352, A0A495IWU3), pfkA (BDD43_5463, A0A495J940)
  beta-D-fructose 6-phosphate + ATP = beta-D-fructose 1,6-bisphosphate + ADP + H(+) [RHEA:16109]
Step 4 of 4: fructose-bisphosphate aldolase (EC 4.1.2.13). Genes: BDD43_4040 (A0A495J4B6), BDD43_4936 (A0A495J6R6), BDD43_5799 (A0A495JAM4)
  beta-D-fructose 1,6-bisphosphate = D-glyceraldehyde 3-phosphate + dihydroxyacetone phosphate [RHEA:14729]

Sub-pathway: D-glyceraldehyde 3-phosphate from glycerone phosphate
Step 1 of 1: triose-phosphate isomerase (EC 5.3.1.1). Genes: tpiA (BDD43_3275, A0A495J400)
  D-glyceraldehyde 3-phosphate = dihydroxyacetone phosphate [RHEA:18585]

Sub-pathway: pyruvate from D-glyceraldehyde 3-phosphate
Step 2 of 5: phosphoglycerate kinase (EC 2.7.2.3). Genes: pgk (BDD43_5739, A0A495JAG9)
  (2R)-3-phosphoglycerate + ATP = (2R)-3-phospho-glyceroyl phosphate + ADP [RHEA:14801]
Step 3 of 5: phosphoglycerate mutase (2,3-diphosphoglycerate-dependent) (EC 5.4.2.11); phosphoglycerate mutase (2,3-diphosphoglycerate-independent) (EC 5.4.2.12). Genes: gpmI (BDD43_2771, A0A495J0R7), gpmA (BDD43_2634, A0A495J294)
  (2R)-2-phosphoglycerate = (2R)-3-phosphoglycerate [RHEA:15901]
Step 4 of 5: phosphopyruvate hydratase (EC 4.2.1.11). Genes: eno (BDD43_5850, A0A495JBZ2)
  (2R)-2-phosphoglycerate = phosphoenolpyruvate + H2O [RHEA:10164]
Step 5 of 5: pyruvate kinase (EC 2.7.1.40). Genes: BDD43_1084 (A0A495IW18)
  pyruvate + ATP = phosphoenolpyruvate + ADP + H(+) [RHEA:18157]

Pathway: glycolysis (carbohydrate degradation) in Mucilaginibacter gracilis.
